Sulfur metabolism in Aeromonas molluscorum 848
Subsystem of EMBL GEMs Aeromonas molluscorum 848, a genome-scale metabolic model of Aeromonas molluscorum 848. It holds 3 reactions and 4 genes.
The model file names no subsystems; reactions are grouped by the subsystem or pathway that their identifiers have in BiGG, VMH, KEGG or MetaCyc, so a group may be only a fragment of its pathway.

reaction | equation | compartment | EC | gene rule | PMID
FMNH2 dependent monooxygenase | Reduced FMN + O2 + Taurine -> Aminoacetaldehyde + FMN + H+ + H2O + Sulfite | cytosol | - | - | -
Aminoacetaldehyde oxidation | Aminoacetaldehyde + H2O + Nicotinamide adenine dinucleotide -> Glycine + 2 H+ + Nicotinamide adenine dinucleotide - reduced | cytosol | - | WP_005898316.1 or WP_040319367.1 | -
Sulfite reductase (NADPH2) | 5 H+ + 3 Nicotinamide adenine dinucleotide phosphate - reduced + Sulfite -> 3 H2O + Hydrogen sulfide + 3 Nicotinamide adenine dinucleotide phosphate | cytosol | 1.8.1.2 | WP_005902232.1 and WP_005902234.1 | -